Organism: Stackebrandtia nassauensis DSM 44728, genome GCF_000024545.1 (Actinomycetota); 4 of 4 orthologous groups of one pathway present.

- SerA, Phosphoglycerate dehydrogenase (COG0111; EC 1.1.1.95): SNAS_RS07670 (WP_013016832.1, 324 aa), SNAS_RS09430 (WP_013017177.1, 326 aa), SNAS_RS15195 (WP_013018324.1, 317 aa), SNAS_RS20075 (WP_013019292.1, 347 aa), SNAS_RS21270 (WP_013019530.1, 533 aa), SNAS_RS21525 (WP_013019582.1, 305 aa), SNAS_RS28465 (WP_013020953.1, 333 aa)
- SerC, Phosphoserine aminotransferase (COG1932; EC 2.6.1.52): SNAS_RS02765 (WP_013015842.1, 369 aa)
- SerB, Phosphoserine phosphatase (COG0560; EC 3.1.3.3): SNAS_RS12435 (WP_083787099.1, 151 aa), SNAS_RS30780 (WP_013021411.1, 289 aa), SNAS_RS31470 (WP_013021550.1, 272 aa)
- GlyA, Glycine/serine hydroxymethyltransferase (COG0112; EC 2.1.2.1): SNAS_RS01160 (WP_013015521.1, 423 aa)

Pathway or system: Serine biosynthesis.
